One subsystem of EMBL GEMs Lysinimicrobium subtropicum NBRC 109396, a genome-scale metabolic model of Lysinimicrobium subtropicum NBRC 109396: 3 reactions and 3 genes.
The model file names no subsystems; reactions are grouped by the subsystem or pathway that their identifiers have in BiGG, VMH, KEGG or MetaCyc, so a group may be only a fragment of its pathway.

1. Allantoinase, EC 3.5.2.5
   Allantoin + H2O => Allantoate + H+  (cytosol)
   Genes: WP_062302310.1

2. GLYCL 2, EC 2.1.2.10
   CO2 + 5,10-Methylenetetrahydrofolate + Nicotinamide adenine dinucleotide - reduced + Ammonium => Glycine + Nicotinamide adenine dinucleotide + 5,6,7,8-Tetrahydrofolate  (cytosol)
   Genes: WP_062304076.1

3. Ureidoglycolate hydrolase, EC 3.5.3.19
   2 H+ + H2O + (-)-Ureidoglycolate => CO2 + Glyoxylate + 2 Ammonium  (cytosol)
   Genes: WP_082105272.1

Subsystem: Nitrogen metabolism